# tRNA Charging (SMP0395910, PW406327)

Organism: Acetomicrobium hydrogeniformans
Category: Metabolite Pathway / Metabolic
Propagated by homology from SMP0000820

## Proteins
Amino acid ABC transporter permease; Amino acid ABC transporter

## Genes in the diagram
GX397_04005, HMPREF1705_02658, GX397_02215, HMPREF1705_02669, GX397_02220

## Compounds and other labels in the diagram
Adenosine diphosphate; Adenosine monophosphate; Adenosine triphosphate; Glycine; Glycyl-tRNA(Gly); Hydrogen Ion; L-Alanine; L-Alanyl-tRNA(Ala); L-Arginine; L-Arginyl-tRNA(Arg); L-Asparagine; L-Asparaginyl-tRNA(Asn); L-Aspartic acid; L-Aspartyl-tRNA(Asp); L-Cysteine; L-Cysteinyl-tRNA(Cys); L-Glutamic acid; L-Glutamine; L-Glutaminyl-tRNA(Gln); L-Glutamyl-tRNA(Glu); L-Histidine; L-Histidyl-tRNA(His); L-Isoleucine; L-Isoleucyl-tRNA(Ile); L-Leucine; L-Leucyl-tRNA(Leu); L-Lysine; L-Lysyl-tRNA(Lys); L-Methionine; L-methionyl-tRNA(Met); L-Phenylalanine; L-Phenylalanyl-tRNA(Phe); L-Proline; L-Prolyl-tRNA(Pro); L-Serine; L-Seryl-tRNA(Ser); L-Threonine; L-Threonyl-tRNA(Thr); L-Tryptophan; L-Tryptophyl-tRNA(Trp); L-Tyrosine; L-Tyrosyl-tRNA(Tyr); L-Valine; L-Valyl-tRNA(Val); Phosphate; Protein; Pyrophosphate; tRNA(Ala); tRNA(Arg); tRNA(Asn); tRNA(Asp); tRNA(Cys); tRNA(Gln); tRNA(Glu); tRNA(gly); tRNA(His); tRNA(Ile); tRNA(Leu); tRNA(Lys);  tRNA(Met); tRNA(Phe); tRNA(Pro); tRNA(Ser); tRNA(Thr); tRNA(Trp); tRNA(Tyr); tRNA(Val); Water

## Description
This pathway is a compilation of Escherichia coli tRNA charging reactions involving amino acids transported into the cell. The aminoacyl-tRNA synthetase is an enzyme that attaches the appropriate amino acid onto its tRNA by catalyzing the esterification of a specific cognate amino acid or its precursor to one of all its compatible cognate tRNAs to form an aminoacyl-tRNA, which plays an important role in RNA translation. 20 different Aminoacyl-tRNA synthetases can make 20 different types of aa-tRNA for each amino acid according to the genetic code. This process is called "charging" or "loading" the tRNA with amino acid. Ribosome can transfer the amino acid from tRNA to a growing peptide after the tRNA is charged.